Type VII secretion system in Domibacillus DTU 2020 1001157 1 SI ALB TIR 016

Genome GCF_032341995.1 (Bacilli); 1 of 11 orthologous groups present.

- EccE, Type VII secretion system protein EccE (COG6050): RRU94_RS21885 (WP_251271948.1, 118 aa)
Not found in this genome: EccA (COG1223), EccB (COG6049), EccC (COG6062), EspE (COG6052), EspF (COG6053), EspG (COG6054), EspH (COG6055), EspJ (COG6056), EspK (COG6057), EssA (COG6051)
